EMBL GEMs Flavobacterium gilvum EM1308: Membrane Lipid Metabolism
Organism: Flavobacterium gilvum EM1308
42 reactions and 25 genes.
The model file names no subsystems; reactions are grouped by the subsystem or pathway that their identifiers have in BiGG, VMH, KEGG or MetaCyc, so a group may be only a fragment of its pathway.

1. Acetyl-CoA C-acyltransferase (decanoyl-CoA) (r), EC 2.3.1.9
   3-Oxododecanoyl-CoA + CoA -> Acetyl-CoA + Decanoyl-CoA (n-C10:0CoA)  (cytosol)
   Genes: WP_035638931.1

2. Acetyl-CoA C-acetyltransferase, EC 2.3.1.9
   2 Acetyl-CoA <-> Acetoacetyl-CoA + CoA  (cytosol)
   Genes: WP_035632954.1 or WP_035638931.1

3. 3-hydroxyacyl-CoA dehydrogenase (acetoacetyl-CoA), EC 1.1.1.35
   Acetoacetyl-CoA + H+ + NADH <-> (S)-3-Hydroxybutanoyl-CoA + NAD+  (cytosol)
   Genes: WP_035635005.1

4. 3-hydroxyacyl-CoA dehydratase (3-hydroxybutanoyl-CoA), EC 4.2.1.55
   (S)-3-Hydroxybutanoyl-CoA <-> Crotonoyl-CoA + H2O  (cytosol)
   Genes: WP_035632779.1

5. Acyl-CoA dehydrogenase (butanoyl-CoA), EC 1.3.99.3
   Butanoyl-CoA + FAD <-> Crotonoyl-CoA + FADH2  (cytosol)
   Genes: WP_035637182.1 or WP_035639378.1

6. Acetyl-CoA C-acyltransferase (butanoyl-CoA) (r), EC 2.3.1.9
   Acetyl-CoA + Butanoyl-CoA <-> 3-Oxohexanoyl-CoA + CoA  (cytosol)
   Genes: WP_035638931.1

7. 3-hydroxyacyl-CoA dehydrogenase (3-oxohexanoyl-CoA), EC 1.1.1.35
   3-Oxohexanoyl-CoA + H+ + NADH <-> (S)-3-Hydroxyhexanoyl-CoA + NAD+  (cytosol)
   Genes: WP_035635005.1 or WP_035638926.1

8. 3-hydroxyacyl-CoA dehydratase (3-hydroxyhexanoyl-CoA), EC 4.2.1.74
   (S)-3-Hydroxyhexanoyl-CoA <-> H2O + Trans-Hex-2-enoyl-CoA  (cytosol)
   Genes: WP_035632779.1

9. Acyl-CoA dehydrogenase (hexanoyl-CoA), EC 1.3.99.3
   FAD + Hexanoyl-CoA (n-C6:0CoA) <-> FADH2 + Trans-Hex-2-enoyl-CoA  (cytosol)
   Genes: WP_035637182.1 or WP_035639378.1

10. Acetyl-CoA C-acyltransferase (hexanoyl-CoA) (r), EC 2.3.1.9
   Acetyl-CoA + Hexanoyl-CoA (n-C6:0CoA) <-> 3-Oxooctanoyl-CoA + CoA  (cytosol)
   Genes: WP_035638931.1

11. 3-hydroxyacyl-CoA dehydrogenase (3-oxooctanoyl-CoA), EC 1.1.1.35
   3-Oxooctanoyl-CoA + H+ + NADH <-> (S)-3-Hydroxyoctanoyl-CoA + NAD+  (cytosol)
   Genes: WP_035635005.1 or WP_035638926.1

12. 3-hydroxyacyl-CoA dehydratase (3-hydroxyoctanoyl-CoA), EC 4.2.1.74
   (S)-3-Hydroxyoctanoyl-CoA <-> H2O + Trans-Oct-2-enoyl-CoA  (cytosol)
   Genes: WP_035632779.1

13. Acyl-CoA dehydrogenase (octanoyl-CoA), EC 1.3.99.3
   FAD + Octanoyl-CoA (n-C8:0CoA) <-> FADH2 + Trans-Oct-2-enoyl-CoA  (cytosol)
   Genes: WP_035639378.1

14. Acetyl-CoA C-acyltransferase (octanoyl-CoA) (r), EC 2.3.1.9
   Acetyl-CoA + Octanoyl-CoA (n-C8:0CoA) <-> 3-Oxodecanoyl-CoA + CoA  (cytosol)
   Genes: WP_035638931.1

15. 3-hydroxyacyl-CoA dehydrogenase (3-oxodecanoyl-CoA), EC 1.1.1.35
   3-Oxodecanoyl-CoA + H+ + NADH <-> (S)-3-Hydroxydecanoyl-CoA + NAD+  (cytosol)
   Genes: WP_035635005.1 or WP_035638926.1

16. 3-hydroxyacyl-CoA dehydratase (3-hydroxydecanoyl-CoA), EC 4.2.1.74
   (S)-3-Hydroxydecanoyl-CoA <-> Trans-Dec-2-enoyl-CoA + H2O  (cytosol)
   Genes: WP_035632779.1

17. Acyl-CoA dehydrogenase (decanoyl-CoA), EC 1.3.99.3
   Decanoyl-CoA (n-C10:0CoA) + FAD <-> Trans-Dec-2-enoyl-CoA + FADH2  (cytosol)
   Genes: WP_035639378.1

18. Acetyl-CoA C-acyltransferase (dodecanoyl-CoA) (r), EC 2.3.1.9
   Acetyl-CoA + Dodecanoyl-CoA (n-C12:0CoA) <-> 3-Oxotetradecanoyl-CoA + CoA  (cytosol)
   Genes: WP_035638931.1

19. 3-hydroxyacyl-CoA dehydrogenase (3-oxotetradecanoyl-CoA), EC 1.1.1.35
   3-Oxotetradecanoyl-CoA + H+ + NADH <-> (S)-3-Hydroxytetradecanoyl-CoA + NAD+  (cytosol)
   Genes: WP_035635005.1 or WP_035638926.1

20. 3-hydroxyacyl-CoA dehydratase (3-hydroxytetradecanoyl-CoA), EC 4.2.1.74
   (S)-3-Hydroxytetradecanoyl-CoA <-> H2O + Trans-Tetradec-2-enoyl-CoA  (cytosol)
   Genes: WP_035632779.1

21. Acyl-CoA dehydrogenase (tetradecanoyl-CoA), EC 1.3.99.3
   FAD + Tetradecanoyl-CoA (n-C14:0CoA) <-> FADH2 + Trans-Tetradec-2-enoyl-CoA  (cytosol)
   Genes: WP_035639378.1

22. 3-cis-2-trans-enoyl-CoA isomerase, EC 5.3.3.8
   Tetradecenoyl-CoA (n-C14:1CoA) <-> Trans-Tetradec-2-enoyl-CoA  (cytosol)
   Genes: WP_035632779.1

23. Acetyl-CoA C-acyltransferase (tetradecanoyl-CoA) (r), EC 2.3.1.9
   Acetyl-CoA + Tetradecanoyl-CoA (n-C14:0CoA) <-> 3-Oxohexadecanoyl-CoA + CoA  (cytosol)
   Genes: WP_035638931.1

24. 3-hydroxyacyl-CoA dehydrogenase (3-oxohexadecanoyl-CoA), EC 1.1.1.35
   3-Oxohexadecanoyl-CoA + H+ + NADH <-> (S)-3-Hydroxyhexadecanoyl-CoA + NAD+  (cytosol)
   Genes: WP_035635005.1 or WP_035638926.1

25. 3-hydroxyacyl-CoA dehydratase (3-hydroxyhexadecanoyl-CoA), EC 4.2.1.74
   (S)-3-Hydroxyhexadecanoyl-CoA <-> H2O + Trans-Hexadec-2-enoyl-CoA  (cytosol)
   Genes: WP_035632779.1

26. Acyl-CoA dehydrogenase (hexadecanoyl-CoA), EC 1.3.99.3
   FAD + Palmitoyl-CoA (n-C16:0CoA) <-> FADH2 + Trans-Hexadec-2-enoyl-CoA  (cytosol)
   Genes: WP_035639378.1

27. 3-cis-2-trans-enoyl-CoA isomerase, EC 5.3.3.8
   Hexadecenoyl-CoA (n-C16:1CoA) <-> Trans-Hexadec-2-enoyl-CoA  (cytosol)
   Genes: WP_035632779.1

28. Acetyl-CoA acyltransferase (hexadecanoyl-CoA), (r)
   3-Oxooctadecanoyl-CoA + CoA <-> Acetyl-CoA + Palmitoyl-CoA (n-C16:0CoA)  (cytosol)

29. Acetyl-CoA carboxylase, EC 6.4.1.2
   Acetyl-CoA + ATP + Bicarbonate -> ADP + H+ + Malonyl-CoA + Phosphate  (cytosol)
   Genes: (WP_035640570.1 and WP_035640575.1) or (WP_035633059.1 and WP_035639655.1 and WP_035639776.1 and WP_035639778.1) or (WP_035633059.1 and WP_035639655.1 and WP_035639776.1 and WP_035640573.1)

30. Malonyl-CoA-ACP transacylase, EC 2.3.1.86
   Acyl carrier protein + Malonyl-CoA <-> CoA + Malonyl-[acyl-carrier protein]  (cytosol)
   Genes: WP_035635377.1 or (WP_007137004.1 and WP_035635377.1)

31. Beta-ketoacyl-ACP synthase, EC 2.3.1.86
   Acetyl-ACP + H+ + Malonyl-[acyl-carrier protein] -> Acyl carrier protein + Acetoacetyl-ACP + CO2  (cytosol)
   Genes: WP_035633490.1 or WP_035638347.1 or WP_035639453.1 or WP_035639772.1 or (WP_035637205.1 and WP_035638347.1)

32. Acetyl-CoA ACP transacylase, EC 2.3.1.86
   Acyl carrier protein + Acetyl-CoA <-> Acetyl-ACP + CoA  (cytosol)
   Genes: WP_035633490.1 or WP_035637205.1 or WP_035638347.1 or WP_035639772.1 or WP_035640611.1 or (WP_007137004.1 and WP_035640611.1)

33. Beta-ketoacyl-ACP synthase (2), EC 2.3.1.180
   Acetyl-CoA + H+ + Malonyl-[acyl-carrier protein] -> Acetoacetyl-ACP + CO2 + CoA  (cytosol)
   Genes: WP_035638347.1 or WP_035639772.1 or WP_035640611.1 or (WP_035637205.1 and WP_035638347.1)

34. 3-hydroxy-myristoyl-ACP synthesis
   Dodecanoyl-ACP (n-C12:0ACP) + 2 H+ + Malonyl-[acyl-carrier protein] + NADPH -> (R)-3-Hydroxytetradecanoyl-[acyl-carrier protein] + Acyl carrier protein + CO2 + NADP+  (cytosol)
   Genes: (WP_035638347.1 and WP_035638674.1) or (WP_035638674.1 and WP_035639453.1) or (WP_035636221.1 and WP_035637205.1 and WP_035638347.1) or (WP_035637184.1 and WP_035637205.1 and WP_035638347.1) or (WP_035637205.1 and WP_035638347.1 and WP_035638674.1)

35. Malonyl-ACP decarboxylase, EC 4.1.1.87
   H+ + Malonyl-[acyl-carrier protein] -> Acetyl-ACP + CO2  (cytosol)
   Genes: WP_035638347.1 or WP_035639453.1 or WP_035639772.1

36. Acyl-CoA dehydrogenase (dodecanoyl-CoA), EC 1.3.99.3
   Dodecanoyl-CoA (n-C12:0CoA) + FAD -> Trans-Dodec-2-enoyl-CoA + FADH2  (cytosol)
   Genes: WP_035639378.1

37. 3-hydroxyacyl-CoA dehydratase (3-hydroxydodecanoyl-CoA), EC 4.2.1.74
   (S)-3-Hydroxydodecanoyl-CoA <-> Trans-Dodec-2-enoyl-CoA + H2O  (cytosol)
   Genes: WP_035632779.1

38. Acyl-CoA dehydrogenase (octadecanoyl-CoA)
   FAD + Stearoyl-CoA (n-C18:0CoA) <-> FADH2 + Trans-Octadec-2-enoyl-CoA  (cytosol)
   Genes: WP_035639378.1

39. 3-cis-2-trans-enoyl-CoA isomerase, EC 5.3.3.8
   Octadecenoyl-CoA (n-C18:1CoA) <-> Trans-Octadec-2-enoyl-CoA  (cytosol)
   Genes: WP_035632779.1

40. 3-hydroxyacyl-CoA dehydratase (3-hydroxyoctadecanoyl-CoA), EC 4.2.1.134
   (S)-3-Hydroxyoctadecanoyl-CoA <-> H2O + Trans-Octadec-2-enoyl-CoA  (cytosol)
   Genes: WP_035632779.1

41. 3-hydroxyacyl-CoA dehydrogenase (3-oxododecanoyl-CoA), EC 1.1.1.35
   3-Oxododecanoyl-CoA + H+ + NADH <-> (S)-3-Hydroxydodecanoyl-CoA + NAD+  (cytosol)
   Genes: WP_035635005.1 or WP_035638926.1

42. 3-hydroxyacyl-CoA dehydrogenase (3-oxooctadecanoyl-CoA), peroxisomal, EC 1.1.1.35
   3-Oxooctadecanoyl-CoA + H+ + NADH <-> (S)-3-Hydroxyoctadecanoyl-CoA + NAD+  (cytosol)
   Genes: WP_035635005.1

Genes: WP_035632954.1, WP_035638931.1, WP_035640570.1, WP_035640575.1, WP_035633059.1, WP_035639655.1, WP_035639776.1, WP_035639778.1, WP_035640573.1, WP_035637182.1, WP_035639378.1, WP_035633490.1, WP_035637205.1, WP_035638347.1, WP_035639772.1, WP_035640611.1, WP_007137004.1, WP_035632779.1, WP_035635005.1, WP_035638926.1, WP_035639453.1, WP_035638674.1, WP_035636221.1, WP_035637184.1, WP_035635377.1